DUMP biosynthesis in Halosimplex litoreum

Class: Pyrimidine metabolism. Proteins placed by automatic annotation (unreviewed entries).

Sub-pathway: dUMP from dCTP (dUTP route)
Step 1 of 2: dCTP deaminase (EC 3.5.4.13). Genes: dcd (I7X12_05400, A0A7T3KWL5)
  dCTP + H2O + H(+) = dUTP + NH4(+) [RHEA:22680]
